Multi-process regulation > RAM (Regulation of Ace2 and Morphogenesis) signalling > protein kinase component (SIK1)
Chenopodium quinoa, MapMan bin assignment (MapMan store resource 546)

Identifier: 27.12.3
Parent bin: Multi-process regulation > RAM (Regulation of Ace2 and Morphogenesis) signalling

Genes assigned to this bin (1):
- aur62007903-ra
